TRNA-queuosine biosynthesis in Thermodesulfatator indicus DSM 15286

Class: tRNA modification. Proteins placed by automatic annotation (unreviewed entries).

Member: preQ1 synthase (EC 1.7.1.13). Genes: queF (Thein_1016, F8ADL2)
  7-aminomethyl-7-carbaguanine + 2 NADP(+) = 7-cyano-7-carbaguanine + 2 NADPH + 3 H(+) [RHEA:13409]
Member: tRNA-guanosine(34) preQ1 transglycosylase (EC 2.4.2.29). Genes: tgt (Thein_0821, F8ACJ5)
  7-aminomethyl-7-carbaguanine + guanosine(34) in tRNA = 7-aminomethyl-7-carbaguanosine(34) in tRNA + guanine [RHEA:24104]
Member: S-adenosylmethionine:tRNA ribosyltransferase-isomerase (EC 2.4.99.17). Genes: queA (Thein_1074, F8ADY0)
  7-aminomethyl-7-carbaguanosine(34) in tRNA + S-adenosyl-L-methionine = epoxyqueuosine(34) in tRNA + adenine + L-methionine + 2 H(+) [RHEA:32155]
Member: epoxyqueuosine reductase (EC 1.17.99.6). Genes: queH (Thein_1002, F8ADK0)
  epoxyqueuosine(34) in tRNA + AH2 = queuosine(34) in tRNA + A + H2O [RHEA:32159]
